Amino acid biosynthesis

Organism: Oryza australiensis
Source: Plant Reactome R-OAU-5655122; GO: amino acid biosynthetic process (GO:0008652)

Inferred computationally, by protein orthology, from the curated rice pathway; names of forms and residue numbers follow that pathway's proteins.

Part of: Amino acid metabolism
Sub-pathways:
- Alanine biosynthesis III
- Beta-alanine biosynthesis I
- Beta-alanine biosynthesis II
- Beta-alanine biosynthesis III
- Beta-alanine betaine biosynthesis
- Arginine biosynthesis
- Arginine biosynthesis II (acetyl cycle)
- Arginine degradation
- Asparagine biosynthesis
- Asparagine biosynthesis III
- Aspartate biosynthesis I
- Canavanine biosynthesis
- Citrulline biosynthesis
- Cysteine biosynthesis I
- Glutamate biosynthesis I
- Glutamate biosynthesis IV
- Glutamate biosynthesis V
- Glutamine biosynthesis I
- Glycine biosynthesis I
- Histidine biosynthesis I
- Homoserine biosynthesis
- Isoleucine biosynthesis from threonine
- Leucine biosynthesis
- Lysine biosynthesis I
- Lysine biosynthesis II
- Lysine biosynthesis VI
- Methionine biosynthesis II
- Ornithine biosynthesis
- Phenylalanine biosynthesis I
- Tryptophan biosynthesis
- Proline biosynthesis I
- Proline biosynthesis V (from arginine)
- Threonine biosynthesis from homoserine
- Valine biosynthesis
- Chorismate biosynthesis
- Glycine betaine biosynthesis III

Participating genes (sub-pathways included) (299): AuLcomp10103_c0_seq1, AuLcomp10104_c0_seq1, AuLcomp10249_c0_seq1, AuLcomp10252_c0_seq1, AuLcomp10261_c0_seq1, AuLcomp10262_c0_seq1, AuLcomp10396_c0_seq1, AuLcomp10399_c0_seq1, AuLcomp1043514_c0_seq1, AuLcomp1048_c0_seq1, AuLcomp1049_c0_seq1, AuLcomp10518_c0_seq1, AuLcomp10519_c0_seq1, AuLcomp10644_c0_seq1, AuLcomp10648_c0_seq1, AuLcomp107357_c0_seq1, AuLcomp107465_c0_seq1, AuLcomp1075571_c0_seq1, AuLcomp110_c0_seq1, AuLcomp111_c0_seq1, AuLcomp11698_c0_seq1, AuLcomp11703_c0_seq1, AuLcomp11744_c0_seq1, AuLcomp11746_c0_seq1, AuLcomp12130_c0_seq2, AuLcomp12133_c0_seq2, AuLcomp12392_c0_seq1, AuLcomp12395_c0_seq1, AuLcomp1247_c0_seq11, AuLcomp1247_c0_seq20, AuLcomp1247_c0_seq23, AuLcomp1247_c0_seq24, AuLcomp1247_c0_seq26, AuLcomp1248_c0_seq11, AuLcomp1248_c0_seq20, AuLcomp1248_c0_seq24, AuLcomp1248_c0_seq26, AuLcomp12594_c0_seq1, AuLcomp12596_c0_seq1, AuLcomp12596_c0_seq2, AuLcomp12848_c0_seq1, AuLcomp13931_c0_seq1, AuLcomp13931_c0_seq2, AuLcomp13931_c0_seq3, AuLcomp13933_c0_seq1, AuLcomp13933_c0_seq2, AuLcomp13933_c0_seq3, AuLcomp14014_c0_seq1, AuLcomp14100_c0_seq1, AuLcomp14100_c0_seq2, AuLcomp14102_c0_seq1, AuLcomp14102_c0_seq2, AuLcomp14315_c0_seq1, AuLcomp14316_c0_seq1, AuLcomp14744_c0_seq1, AuLcomp14749_c0_seq1, AuLcomp14969_c0_seq1, AuLcomp14975_c0_seq1, AuLcomp15540_c0_seq1, AuLcomp15543_c0_seq1, AuLcomp15778_c0_seq1, AuLcomp15779_c0_seq1, AuLcomp15784_c0_seq1, AuLcomp15789_c0_seq1, AuLcomp16113_c0_seq1, AuLcomp16120_c0_seq1, AuLcomp16631_c0_seq1, AuLcomp16633_c0_seq1, AuLcomp17226_c0_seq1, AuLcomp17234_c0_seq1, AuLcomp17400_c0_seq1, AuLcomp17405_c0_seq1, AuLcomp17405_c0_seq2, AuLcomp178_c0_seq1, AuLcomp17924_c0_seq1, AuLcomp17930_c0_seq1, AuLcomp17938_c0_seq1, AuLcomp17944_c0_seq1, AuLcomp179_c0_seq1, AuLcomp18039_c0_seq1, AuLcomp18041_c0_seq1, AuLcomp18269_c0_seq1, AuLcomp1837_c0_seq1, AuLcomp1867_c0_seq1, AuLcomp1867_c0_seq2, AuLcomp1868_c0_seq1, AuLcomp1868_c0_seq2, AuLcomp187145_c0_seq1, AuLcomp187485_c0_seq1, AuLcomp19138_c0_seq1, AuLcomp19144_c0_seq1, AuLcomp19276_c0_seq2, AuLcomp19281_c0_seq2, AuLcomp1932_c0_seq1, AuLcomp19494_c0_seq1, AuLcomp19495_c0_seq1, AuLcomp2008_c0_seq1, AuLcomp2009_c0_seq1, AuLcomp20199_c0_seq1, AuLcomp20199_c0_seq2, AuLcomp20199_c0_seq3, AuLcomp20795_c0_seq1, AuLcomp21573_c0_seq1, AuLcomp21579_c0_seq1, AuLcomp22067_c0_seq1, AuLcomp22067_c0_seq2, AuLcomp22068_c0_seq1, AuLcomp22684_c0_seq1, AuLcomp22687_c0_seq1, AuLcomp22910_c0_seq1, AuLcomp22911_c0_seq1, AuLcomp24349_c0_seq1, AuLcomp24349_c0_seq2, AuLcomp24359_c0_seq1, AuLcomp24359_c0_seq2, AuLcomp24388_c0_seq1, AuLcomp24399_c0_seq1, AuLcomp2455_c0_seq1, AuLcomp2456_c0_seq1, AuLcomp2456_c0_seq2, AuLcomp24583_c0_seq1, AuLcomp24587_c0_seq1, AuLcomp259_c1_seq1, AuLcomp26008_c0_seq1, AuLcomp26022_c0_seq1, AuLcomp26324_c0_seq1, AuLcomp26327_c0_seq1, AuLcomp26465_c0_seq1, AuLcomp26465_c0_seq2, AuLcomp26470_c0_seq1, AuLcomp26470_c0_seq2, AuLcomp26543_c0_seq1, AuLcomp26543_c0_seq2, AuLcomp26561_c0_seq1, AuLcomp26561_c0_seq2, AuLcomp26773_c0_seq1, AuLcomp26781_c0_seq1, AuLcomp27278_c0_seq1, AuLcomp27629_c0_seq1, AuLcomp277474_c0_seq1, AuLcomp28594_c0_seq1, AuLcomp28595_c0_seq1, AuLcomp286926_c0_seq1, AuLcomp287027_c0_seq1, AuLcomp29015_c1_seq1, AuLcomp29029_c2_seq1, AuLcomp3030_c0_seq1, AuLcomp3031_c0_seq1, AuLcomp3109_c0_seq1, AuLcomp3110_c0_seq1, AuLcomp3119_c0_seq1, AuLcomp3120_c0_seq1, AuLcomp3120_c0_seq2, AuLcomp3120_c0_seq3, AuLcomp3120_c0_seq4, AuLcomp3157_c0_seq1, AuLcomp3158_c0_seq1, AuLcomp3179_c0_seq1, AuLcomp3180_c1_seq1, AuLcomp3511_c0_seq1, AuLcomp3511_c1_seq1, AuLcomp3512_c0_seq1, AuLcomp3512_c0_seq2, AuLcomp3581_c0_seq1, AuLcomp3582_c0_seq1, AuLcomp36341_c0_seq1, AuLcomp37211_c0_seq1, AuLcomp3767_c0_seq1, AuLcomp3768_c0_seq1, AuLcomp377_c0_seq1, AuLcomp378_c0_seq1, AuLcomp383_c0_seq1, AuLcomp38485_c0_seq1, AuLcomp38486_c0_seq1, AuLcomp3947_c0_seq1, AuLcomp3948_c0_seq1, AuLcomp39529_c0_seq1, AuLcomp39556_c0_seq1, AuLcomp4177_c0_seq1, AuLcomp4178_c0_seq1, AuLcomp44128_c0_seq1, AuLcomp44128_c0_seq2, AuLcomp44159_c0_seq1, AuLcomp44159_c0_seq2, AuLcomp4527_c0_seq1, AuLcomp4527_c0_seq2, AuLcomp4528_c0_seq1, AuLcomp4528_c0_seq2, AuLcomp4654_c0_seq1, AuLcomp4655_c0_seq1, AuLcomp4666_c0_seq1, AuLcomp47264_c0_seq1, AuLcomp47283_c0_seq1, AuLcomp4775_c0_seq1, AuLcomp4776_c0_seq1, AuLcomp49680_c0_seq1, AuLcomp49689_c0_seq1, AuLcomp50958_c0_seq1, AuLcomp50959_c0_seq1, AuLcomp52476_c0_seq1, AuLcomp52525_c0_seq1, AuLcomp5292_c0_seq1, AuLcomp5293_c0_seq1, AuLcomp5424_c0_seq1, AuLcomp5425_c0_seq1, AuLcomp54501_c0_seq1, AuLcomp54503_c0_seq1, AuLcomp54976_c0_seq1, AuLcomp55056_c0_seq1, AuLcomp5590_c0_seq1, AuLcomp5591_c0_seq1, AuLcomp561_c0_seq1, AuLcomp56614_c0_seq45, AuLcomp56614_c0_seq49, AuLcomp56614_c0_seq56, AuLcomp56614_c0_seq57, AuLcomp56614_c0_seq58, AuLcomp56614_c0_seq60, AuLcomp56614_c0_seq61, AuLcomp56614_c0_seq62, AuLcomp56614_c0_seq63, AuLcomp56614_c0_seq64, AuLcomp56614_c0_seq68, AuLcomp56616_c0_seq79, AuLcomp5980_c0_seq1, AuLcomp5981_c0_seq1, AuLcomp60181_c0_seq1, AuLcomp6018_c0_seq1, AuLcomp60195_c0_seq1, AuLcomp6019_c0_seq1, AuLcomp602_c0_seq1, AuLcomp603_c0_seq1, AuLcomp6180_c0_seq1, AuLcomp6183_c0_seq1, AuLcomp6285_c0_seq1, AuLcomp6286_c0_seq1, AuLcomp64975_c0_seq1, AuLcomp65022_c0_seq1, AuLcomp65648_c0_seq1, AuLcomp65648_c0_seq2, AuLcomp65668_c0_seq1, AuLcomp65706_c0_seq1, AuLcomp65706_c0_seq2, AuLcomp65713_c0_seq1, AuLcomp6607_c0_seq1, AuLcomp6609_c0_seq1, AuLcomp6744_c0_seq1, AuLcomp6745_c0_seq1, AuLcomp6877_c0_seq1, AuLcomp6878_c0_seq1, AuLcomp7004_c0_seq1, AuLcomp7005_c0_seq1, AuLcomp7067_c0_seq1, AuLcomp7069_c0_seq1, AuLcomp7122_c0_seq1, AuLcomp7122_c0_seq2, AuLcomp7260_c0_seq1, AuLcomp7262_c0_seq1, AuLcomp7275_c0_seq1, AuLcomp7276_c0_seq1, AuLcomp74466_c0_seq1, AuLcomp74507_c0_seq1, AuLcomp74518_c0_seq1, AuLcomp74518_c0_seq2, AuLcomp74518_c0_seq3, AuLcomp74518_c0_seq4, AuLcomp74580_c0_seq1, AuLcomp74580_c0_seq2, AuLcomp74580_c0_seq3, AuLcomp74580_c0_seq4, AuLcomp7851_c0_seq1, AuLcomp7853_c0_seq1, AuLcomp81254_c0_seq1, AuLcomp81320_c0_seq1, AuLcomp8378_c0_seq1, AuLcomp8379_c0_seq1, AuLcomp8840_c0_seq1, AuLcomp8842_c0_seq1, AuLcomp90859_c0_seq1, AuLcomp90859_c0_seq2, AuLcomp90859_c0_seq3, AuLcomp90909_c0_seq1, AuLcomp90909_c0_seq2, AuLcomp90909_c0_seq3, AuLcomp9120_c0_seq1, AuLcomp9122_c0_seq1, AuLcomp9176_c0_seq1, AuLcomp9177_c0_seq1, AuLcomp94661_c0_seq2, AuLcomp94712_c0_seq2, AuLcomp98926_c0_seq3, AuLcomp98926_c0_seq4, AuLcomp9913_c0_seq1, AuLcomp9914_c0_seq1, AuLcomp9973_c0_seq1, AuLcomp9973_c0_seq2, AuLcomp9974_c0_seq1, AuLcomp9974_c0_seq2, AuLcomp9984_c0_seq1